Organism: Chenopodium quinoa
Source: MapMan bin assignment (MapMan store resource 546)

Genes assigned to this bin (2):
- aur62003543-ra
- aur62017856-ra

MapMan bin: RNA processing > organelle machinery > RNA modification > C-to-U RNA editing > PPR-type RNA editing factor activities > RNA editing factor (AEF1)
Identifier: 16.6.2.2.4.43
Parent bin: RNA processing > organelle machinery > RNA modification > C-to-U RNA editing > PPR-type RNA editing factor activities
